Organism: Candidatus Nitronauta litoralis, genome GCA_015698285.1 (Other_Bacteria); 4 of 6 orthologous groups of one pathway present.

- PpsA, Phosphoenolpyruvate synthase/pyruvate phosphate dikinase (COG0574; EC 2.7.9.1;EC 2.7.9.2): G3M70_05365 (QPJ63719.1, 874 aa)
- PckA, Phosphoenolpyruvate carboxykinase, ATP-dependent (COG1866; EC 4.1.1.49): G3M70_08860 (QPJ61978.1, 546 aa)
- Fbp, Fructose-1,6-bisphosphatase (COG0158; EC 3.1.3.11): G3M70_15895 (QPJ63276.1, 330 aa)
- SuhB, Archaeal fructose-1,6-bisphosphatase (COG0483; EC 3.1.3.11): G3M70_13595 (QPJ62853.1, 261 aa), G3M70_15155 (QPJ63838.1, 234 aa)
Not found in this genome: PckG (COG1274), FbpC (COG3855)

Pathway or system: Gluconeogenesis.
